Siroheme biosynthesis in Blastococcus xanthinilyticus

Class: Porphyrin-containing compound metabolism. Proteins placed by automatic annotation (unreviewed entries).

Sub-pathway: sirohydrochlorin from precorrin-2
Step 1 of 1: precorrin-2 dehydrogenase (EC 1.3.1.76). Genes: BD833_1131 (A0A5S5CNV9)
  precorrin-2 + NAD(+) = sirohydrochlorin + NADH + 2 H(+) [RHEA:15613]
